Type II secretion/Type IV pili in Candidatus Babela massiliensis 673862

Genome GCF_000513475.1 (Other_Bacteria); 8 of 27 orthologous groups present.

- GspC, Type II secretion system/type IV pili GspC/PulC/PilP protein, contains PDZ domain (COG3031): BABL1_RS03100 (WP_023792273.1, 374 aa)
- GspD, Type II/type III secretion systems/type IV pilus secretin GspD/PulD/PilQ/YscC/InvG/EscC/HrcC,GspD/ SctC family (COG1450): BABL1_RS03075 (WP_023792260.1, 783 aa), BABL1_RS03080 (WP_023792262.1, 820 aa), BABL1_RS03095 (WP_023792271.1, 1097 aa)
- GspE, Type II secretion system/type IV pilus assembly ATPase GspE/PulE/PilB (COG2804): BABL1_RS00645 (WP_023791121.1, 197 aa), BABL1_RS02755 (WP_023792097.1, 574 aa), BABL1_RS04940 (WP_023793077.1, 387 aa)
- GspF, Type II secretion system/type IV pilus membrane platform protein GspF/PulF/PilC (COG1459): BABL1_RS02395 (WP_023791902.1, 399 aa), BABL1_RS03180 (WP_023792317.1, 408 aa)
- GspL, Type II secretion system/type IV pilus alignment protein GspL/PulL/PilM (COG4972): BABL1_RS03090 (WP_023792268.1, 543 aa)
- GspO, Type II secretion system/type IV prepilin peptidase GspO/PulO/PilD (COG1989): BABL1_RS01370 (WP_023791407.1, 265 aa)
- GspO, Type II secretion system/type IV prepilin peptidase GspO/PulO/PilD (COG2165): BABL1_RS02760 (WP_023792100.1, 175 aa), BABL1_RS03170 (WP_023792311.1, 168 aa), BABL1_RS03175 (WP_023792314.1, 142 aa)
- PilE, Type IV pilus minor pilin/pseudopilin PilE (COG4968): BABL1_RS05195 (WP_023791404.1, 151 aa)
Not found in this genome: EpsS (COG6003), FimT (COG4970), GspM (COG3166), GspN (COG6001), GspS (COG6002), ComE (COG4796), PulJ (COG4795), PilO (COG3167), FimV (COG3170), PilA (COG4969), PilF (COG3063), PilJ (COG6004), PilT (COG2805), PilV (COG4967), PilW (COG4966), PilX (COG4726), PilY1 (COG3419), PilX2 (COG6006), PilY2 (COG6005)
